AGORA2 Proteiniphilum acetatigenes DSM 18083: Glutamate metabolism
Organism: Proteiniphilum acetatigenes DSM 18083
8 reactions and 10 genes.
Reactions are grouped by the subsystem they have in other AGORA2 strains.

1. glutamate racemase (GLUR), EC 5.1.1.3
   D-Glutamate <=> L-glutamate  (cytoplasm)
   Genes: F597_RS0104480

2. L-Alanine Transaminase (ALATA_L), EC 2.6.1.2
   2-Oxoglutarate + L-alanine <=> L-glutamate + Pyruvate  (cytoplasm)

3. Glutamine Synthetase (GLNS), EC 6.3.1.2
   ATP + L-glutamate + Ammonium => ADP + L-glutamine + H+ + phosphate  (cytoplasm)
   Genes: F597_RS0106200

4. glutaminase (GLUN), EC 1.4.1.13, 1.4.7.1, 3.5.1.2, 3.5.1.38, 4.3.3.6, 6.3.4.2, 6.3.5.2, 6.3.5.4, 6.3.5.5
   L-glutamine + H2O => L-glutamate + Ammonium  (cytoplasm)
   Genes: F597_RS0101605 or F597_RS0119230

5. glutamate dehydrogenase (NADP) (GLUDy), EC 1.4.1.4
   L-glutamate + H2O + NADP+ <=> 2-Oxoglutarate + H+ + NADPH + Ammonium  (cytoplasm)
   Genes: F597_RS0102830 or F597_RS0109285

6. L-Glutamate:NADP+ oxidoreductase (transaminating) (GLUOX), EC 1.4.1.13
   2 L-glutamate + NADP+ <=> 2-Oxoglutarate + L-glutamine + H+ + NADPH  (cytoplasm)
   Genes: (F597_RS0116570 or F597_RS0106210) and F597_RS0106205

7. 1-pyrroline-5-carboxylate dehydrogenase (P5CD), EC 1.5.1.12
   1-Pyrroline-5-carboxylate + 2 H2O + NAD+ => L-glutamate + H+ + NADH  (cytoplasm)
   Genes: F597_RS0113465

8. 1-pyrroline-5-carboxylate dehydrogenase (PUTA3), EC 1.5.1.12
   L-Glutamate 5-semialdehyde + H2O + NAD+ => L-glutamate + 2 H+ + NADH  (cytoplasm)
   Genes: F597_RS0113465

Genes: F597_RS0106200, F597_RS0102830, F597_RS0109285, F597_RS0101605, F597_RS0119230, F597_RS0116570, F597_RS0106210, F597_RS0106205, F597_RS0104480, F597_RS0113465